Isoprenoid biosynthesis in Oricola thermophila MEBiC13590

Genome GCF_013358405.1 (Alphaproteobacteria); 8 of 18 orthologous groups present.

- GlpA, Glycerol-3-phosphate dehydrogenase (COG0578; EC 1.1.5.3): HTY61_RS04095 (WP_246272919.1, 529 aa), HTY61_RS09010 (WP_175278491.1, 538 aa)
  a quinone + sn-glycerol 3-phosphate = dihydroxyacetone phosphate + a quinol
- GpsA, Glycerol-3-phosphate dehydrogenase (COG0240; EC 1.1.1.94): HTY61_RS16225 (WP_175277776.1, 327 aa)
  (1) sn-glycerol 3-phosphate + NAD(+) = dihydroxyacetone phosphate + NADH + H(+). (2) sn-glycerol 3-phosphate + NADP(+) = dihydroxyacetone phosphate + NADPH + H(+)
- IspA, Geranylgeranyl pyrophosphate synthase (COG0142; EC 2.5.1.10): HTY61_RS10925 (WP_175276820.1, 338 aa), HTY61_RS16005 (WP_175277738.1, 302 aa)
  isopentenyl diphosphate + (2E)-geranyl diphosphate = (2E,6E)-farnesyl diphosphate + diphosphate
- IspD, 2-C-methyl-D-erythritol 4-phosphate cytidylyltransferase (COG1211; EC 2.7.7.60): HTY61_RS06775 (WP_175276073.1, 407 aa)
  2-C-methyl-D-erythritol 4-phosphate + CTP + H(+) = 4-CDP-2-C-methyl-D-erythritol + diphosphate
- IspE, 4-diphosphocytidyl-2-C-methyl-D-erythritol 2-phosphate synthase (COG1947; EC 2.7.1.148): HTY61_RS10935 (WP_175276822.1, 297 aa)
  4-CDP-2-C-methyl-D-erythritol + ATP = 4-CDP-2-C-methyl-D-erythritol 2-phosphate + ADP + H(+)
- IspF, 2-C-methyl-D-erythritol 2,4-cyclodiphosphate synthase (COG0245; EC 4.6.1.12): HTY61_RS06775 (WP_175276073.1, 407 aa)
  4-CDP-2-C-methyl-D-erythritol 2-phosphate = 2-C-methyl-D-erythritol 2,4-cyclic diphosphate + CMP
- IspG, 4-hydroxy-3-methylbut-2-enyl diphosphate synthase IspG/GcpE (COG0821; EC 1.17.7.1;EC 1.17.7.3): HTY61_RS16015 (WP_175277740.1, 417 aa)
  (2E)-4-hydroxy-3-methylbut-2-enyl diphosphate + 2 oxidized [2Fe-2S]-[ferredoxin] + H2O = 2-C-methyl-D-erythritol 2,4-cyclic diphosphate + 2 reduced [2Fe-2S]-[ferredoxin] + H(+); (2E)-4-hydroxy-3-methylbut-2-enyl diphosphate + oxidized [flavodoxin] + H2O + 2 H(+) = 2-C-methyl-D-erythritol 2,4-cyclic diphosphate + reduced [flavodoxin]
- IspH, 4-Hydroxy-3-methylbut-2-enyl diphosphate reductase IspH (COG0761; EC 1.17.7.4): HTY61_RS10630 (WP_197945306.1, 336 aa)
  (1) isopentenyl diphosphate + 2 oxidized [2Fe-2S]-[ferredoxin] + H2O = (2E)-4-hydroxy-3-methylbut-2-enyl diphosphate + 2 reduced [2Fe-2S]-[ferredoxin] + 2 H(+). (2) dimethylallyl diphosphate + 2 oxidized [2Fe-2S]-[ferredoxin] + H2O = (2E)-4-hydroxy-3-methylbut-2-enyl diphosphate + 2 reduced [2Fe-2S]-[ferredoxin] + 2 H(+)
Not found in this genome: DAK1 (COG2376), GldA (COG0371), PksG (COG3425), HMG1 (COG1257), ERG12 (COG1577), ERG8 (COG3890), MVD1 (COG3407), Idi (COG1443), LldD (COG1304), Dxr (COG0743)
